Malonyl-CoA biosynthesis in Pseudomonas bijieensis

Class: Lipid metabolism. Proteins placed by automatic annotation (unreviewed entries).

Sub-pathway: malonyl-CoA from acetyl-CoA
Step 1 of 1: biotin carboxylase (EC 6.3.4.14). Genes: accC (GN234_14850, A0A6N1CCW1)
  N(6)-biotinyl-L-lysyl-[protein] + hydrogencarbonate + ATP = N(6)-carboxybiotinyl-L-lysyl-[protein] + ADP + phosphate + H(+) [RHEA:13501]
Step 1 of 1: acetyl-CoA carboxytransferase (EC 2.1.3.15). Genes: accA (GN234_12535, A0A6N1CCM1), accD (GN234_27940, A0A6N1CL77)
  N(6)-carboxybiotinyl-L-lysyl-[protein] + acetyl-CoA = N(6)-biotinyl-L-lysyl-[protein] + malonyl-CoA [RHEA:54728]
